Sucrose metabolism in Thermoanaerobacterium thermosaccharolyticum DSM 571

Class: Glycan biosynthesis. Proteins placed by automatic annotation (unreviewed entries).

Other members. Genes: Tthe_1924 (D9TT12)
